Organism: Anoxybacillus mongoliensis. Proteins placed by automatic annotation (unreviewed entries).

Sub-pathway: phenylpyruvate from prephenate
Step 1 of 1: prephenate dehydratase (EC 4.2.1.51). Genes: pheA (HNR43_000630, A0A7W8N5P6)
  prephenate + H(+) = 3-phenylpyruvate + CO2 + H2O [RHEA:21648]

Pathway: L-phenylalanine biosynthesis (amino-acid biosynthesis) in Anoxybacillus mongoliensis.
